5-phospho-alpha-D-ribose 1-diphosphate biosynthesis in Chengkuizengella marina

Class: Metabolic intermediate biosynthesis. Proteins placed by automatic annotation (unreviewed entries).

Sub-pathway: 5-phospho-alpha-D-ribose 1-diphosphate from D-ribose 5-phosphate (route I)
Step 1 of 1: ribose-phosphate diphosphokinase (EC 2.7.6.1). Genes: prs (ERL59_01765, A0A6N9Q1U2)
  D-ribose 5-phosphate + ATP = 5-phospho-alpha-D-ribose 1-diphosphate + AMP + H(+) [RHEA:15609]

Not placed at a step:
Member: phosphopentomutase (EC 5.4.2.7). Genes: deoB (ERL59_15710, A0A6N9Q686)
  alpha-D-ribose 1-phosphate = D-ribose 5-phosphate [RHEA:18793]
  2-deoxy-alpha-D-ribose 1-phosphate = 2-deoxy-D-ribose 5-phosphate [RHEA:27658]
